Glycogen biosynthesis in Alkalispirillum mobile

Class: Glycan biosynthesis. Proteins placed by automatic annotation (unreviewed entries).

Member: glucose-1-phosphate adenylyltransferase (EC 2.7.7.27). Genes: glgC (DFR31_0981, A0A498C7I8)
  alpha-D-glucose 1-phosphate + ATP + H(+) = ADP-alpha-D-glucose + diphosphate [RHEA:12120]
